Organism: Theobroma cacao
Source: CocoaCyc enzyme list, placed on PMN pathways by enzyme name (computationally predicted pathway/genome database)

Reaction steps:
1. a plant soluble heteroglycan + maltose <=> a plant soluble heteroglycan + D-glucopyranose (EC 2.4.1.25)
   no enzyme is linked to this step in the database
2. D-glucopyranose + ATP => D-glucopyranose 6-phosphate + ADP + H+ (EC 2.7.1.1, 2.7.1.2)
   enzyme: hexokinase, encoded by Thecc.09G099800, Thecc.09G157600, Thecc.01G081200, Thecc.08G043700, Thecc.09G240700, Thecc.06G100700
3. D-glucopyranose 6-phosphate <=> α-D-glucopyranose 1-phosphate (EC 5.4.2.2)
   enzyme: phosphoglucomutase, encoded by Thecc.10G075100, Thecc.03G027000, Thecc.03G166400, Thecc.02G288300, Thecc.02G286500
4. a plant soluble heteroglycan + phosphate => a plant soluble heteroglycan + α-D-glucopyranose 1-phosphate (EC 2.4.1.1)
   no enzyme is linked to this step in the database
   follows step 1
5. α-D-glucopyranose 1-phosphate + UTP + H+ <=> UDP-α-D-glucose + diphosphate (EC 2.7.7.64, 2.7.7.9)
   no enzyme is linked to this step in the database
   follows step 3
6. α-D-glucose 6-phosphate <=> β-D-fructofuranose 6-phosphate (EC 5.3.1.9)
   enzyme: glucose-6-phosphate isomerase, encoded by Thecc.08G068600, Thecc.08G025500
   follows step 2
7. UDP-α-D-glucose + β-D-fructofuranose 6-phosphate => sucrose 6F-phosphate + UDP + H+ (EC 2.4.1.14)
   enzyme: sucrose phosphate synthase, encoded by Thecc.08G168300, Thecc.04G199100, Thecc.09G134200, Thecc.09G022000
   follows step 5
8. sucrose 6F-phosphate + H2O => sucrose + phosphate (EC 3.1.3.24)
   enzyme: sucrose phosphate phosphatase, encoded by Thecc.10G122800, Thecc.05G109800

Genes (19): Thecc.09G099800, Thecc.09G157600, Thecc.01G081200, Thecc.08G043700, Thecc.09G240700, Thecc.06G100700, Thecc.10G075100, Thecc.03G027000, Thecc.03G166400, Thecc.02G288300, Thecc.02G286500, Thecc.08G068600, Thecc.08G025500, Thecc.08G168300, Thecc.04G199100, Thecc.09G134200, Thecc.09G022000, Thecc.10G122800, Thecc.05G109800

The pathway described above is: sucrose biosynthesis II

Identifier: PWY-7238
Synonyms: sucrose biosynthesis II (from starch degradation intermediates); sucrose biosynthesis II (plant cytosol)
Pathway class: Sucrose Biosynthesis
Linked pathways: maltose -> TRANS-RXN-239 -> starch degradation II; D-glucopyranose -> starch degradation II -> glucose [in] => glucose [out]
Expected taxonomic range: Viridiplantae
Evidence in the reference record: experimental
References: PMID 16661543, 17080591, 20696445, 14996213, 23393426, 16640603, 16980562

Summary (from the reference record of this pathway):
General Background Sucrose is an important disaccharide in plants and plays a major role in moving carbon through the plant via the phloem from "source" tissues such as photosynthesizing leaves to "sink" tissues such as roots [PMID 23393426]. In the light, triose phosphate, the product of photosynthetic carbon fixation, is transported from the chloroplast into the cytoplasm where it is transformed to hexose phosphate by enzymes of the gluconeogenesis pathway. These hexoses are then used in sucrose biosynthesis. However, as shown in this pathway, sucrose is also produced from the degradation of starch reserves using maltose and β-D-glucopyranose exported from the chloroplast [PMID 23393426]. About This Pathway During starch breakdown in the chloroplast, maltose and β-D-glucopyranose are liberated through a cascade of different enzymatic reactions. maltose can then be transported to the cytosol via MEX1 while β-D-glucopyranose can be transported by pGlcT. In the cytosol, the maltose is used by DPE2 to attach glucosyl units to the poorly defined class of compounds referred to as Soluble HeteroGlycans (SHG). This liberates one glucose directly, but PHS2 can also liberate the deposited glucose from SHG in the form of α-D-glucopyranose 1-phosphate [PMID 16980562, 23393426, 16640603]. This can then be used in a series of reactions shared with the other sucrose biosynthesis pathway. Namely, α-D-glucopyranose 1-phosphate can be converted to UDP-α-D-glucose and then sucrose via a sucrose 6F-phosphate intermediate. Meanwhile, the β-D-glucopyranose derived from starch degradation can be converted to β-D-glucose 6-phosphate vias the activity of cytosolic hexokinase. This product can also then be funneled toward the production of α-D-glucopyranose 1-phosphate via the activity of a phosphoglucomutase. There is another enzyme that can form sucrose - EC 2.4.1.13, sucrose synthase. However, the name of this latter enzyme is misleading, since it has been shown that under most physiological conditions it catalyzes a sucrose cleavage reaction, and is thus involved in sucrose degradation (see sucrose degradation II (sucrose synthase)).
